Lipid metabolism > lipid A biosynthesis > UDP-N-acetylglucosamine O-acyltransferase (LpxA)
Fragaria vesca, MapMan bin assignment (PLAZA 5.0)

Identifier: 5.6.1
Parent bin: Lipid metabolism > lipid A biosynthesis

Genes assigned to this bin (1):
- FvH4_1g22100
